One subsystem of 9544 (GEMsforTrophicLevels), a genome-scale metabolic model of Macaca mulatta: 179 reactions and 4 genes.

reaction | equation | compartment | EC | gene rule | PMID
HMR_3537 | cholesterol-ester plasma pool -> 0.0001 cholesterol-ester-10,13,16,19-docosa + 0.0001 cholesterol-ester-10,13,16-docosa + 0.0001 cholesterol-ester-10-hepta + 0.0001 cholesterol-ester-11,14,17-eico + 0.0001 cholesterol-ester-11,14-eicosa + 0.0001 cholesterol-ester-11-docose + 0.0001 cholesterol-ester-11-eico + 0.0001 cholesterol-ester-12,15,18,21-tetracosa + 0.0001 cholesterol-ester-13,16,19-doco + 0.0001 cholesterol-ester-13,16-docosa + 0.0001 cholesterol-ester-13-docose + 0.0001 cholesterol-ester-13-eicose + 0.0001 cholesterol-ester-13-octade + 0.0001 cholesterol-ester-15-tetra + 0.0041 cholesterol-ester-4,7,10,13,16,19-doco + 0.0001 cholesterol-ester-4,7,10,13,16-docosa + 0.0071 cholesterol-ester-5,8,11,14,17-eico + 0.0001 cholesterol-ester-5,8,11-eico + 0.0001 cholesterol-ester-5-tetra + 0.0001 cholesterol-ester-6,9,12,15,18,21-tetra + 0.0001 cholesterol-ester-6,9,12,15,18-tetraco + 0.0001 cholesterol-ester-6,9,12,15-octa + 0.0001 cholesterol-ester-6,9-octa + 0.0001 cholesterol-ester-7,10,13,16,19-docosa + 0.0001 cholesterol-ester-7,10,13,16-docosa + 0.0406 cholesterol-ester-7-hexa + 0.0001 cholesterol-ester-7-octade + 0.0001 cholesterol-ester-7-tetrade + 0.0001 cholesterol-ester-8,11,14,17-eico + 0.0001 cholesterol-ester-8,11-eico + 0.0001 cholesterol-ester-9,12,15,18,21-tetra + 0.0001 cholesterol-ester-9,12,15,18-tetraco + 0.0001 cholesterol-ester-9-eicose + 0.0001 cholesterol-ester-9-heptade + 0.0001 cholesterol-ester-9-octa + 0.0001 cholesterol-ester-9-tetrade + 0.0518 cholesterol-ester-arach + 0.0001 cholesterol-ester-cis-vac + 0.005 cholesterol-ester-dihomo-gamma + 0.0001 cholesterol-ester-docosa + 0.0001 cholesterol-ester-eico + 0.0001 cholesterol-ester-gamma-lin + 0.0001 cholesterol-ester-heneico + 0.0001 cholesterol-ester-hepta + 0.0001 cholesterol-ester-hexacosa + 0.0001 cholesterol-ester-hexecose + 0.0001 cholesterol-ester-laur + 0.5254 cholesterol-ester-lin + 0.0061 cholesterol-ester-linolen + 0.0081 cholesterol-ester-myrist + 0.0001 cholesterol-ester-nanode + 0.1958 cholesterol-ester-ol + 0.138 cholesterol-ester-palm + 0.0001 cholesterol-ester-palmn + 0.0001 cholesterol-ester-penta + 0.0132 cholesterol-ester-stea + 0.0001 cholesterol-ester-tetraco + 0.0001 cholesterol-ester-trico + 0.0001 cholesterol-ester-tridec | lysosome | - | - | -
HMR_3584 | cholesterol-ester-10,13,16,19-docosa + H2O -> 10,13,16,19-docosatetraenoic acid + cholesterol + H+ | lysosome | 3.1.1.13 | CEL or LIPA | -
HMR_3596 | cholesterol-ester-10,13,16-docosa + H2O -> 10,13,16-docosatriynoic acid + cholesterol + H+ | lysosome | 3.1.1.13 | CEL or LIPA | -
HMR_3549 | cholesterol-ester-10-hepta + H2O -> (10Z)-heptadecenoic acid + cholesterol + H+ | lysosome | 3.1.1.13 | CEL or LIPA | -
HMR_3582 | cholesterol-ester-11,14,17-eico + H2O -> (11Z,14Z,17Z)-eicosatrienoic acid + cholesterol + H+ | lysosome | 3.1.1.13 | CEL or LIPA | -
HMR_3594 | cholesterol-ester-11,14-eicosa + H2O -> (11Z,14Z)-eicosadienoic acid + cholesterol + H+ | lysosome | 3.1.1.13 | CEL or LIPA | -
HMR_3568 | cholesterol-ester-11-docose + H2O -> cholesterol + cis-cetoleic acid + H+ | lysosome | 3.1.1.13 | CEL or LIPA | -
HMR_3561 | cholesterol-ester-11-eico + H2O -> cholesterol + cis-gondoic acid + H+ | lysosome | 3.1.1.13 | CEL or LIPA | -
HMR_3585 | cholesterol-ester-12,15,18,21-tetracosa + H2O -> 12,15,18,21-tetracosatetraenoic acid + cholesterol + H+ | lysosome | 3.1.1.13 | CEL or LIPA | -
HMR_3583 | cholesterol-ester-13,16,19-doco + H2O -> 13,16,19-docosatrienoic acid + cholesterol + H+ | lysosome | 3.1.1.13 | CEL or LIPA | -
HMR_3595 | cholesterol-ester-13,16-docosa + H2O -> (13Z,16Z)-docosadienoic acid + cholesterol + H+ | lysosome | 3.1.1.13 | CEL or LIPA | -
HMR_3567 | cholesterol-ester-13-docose + H2O -> cholesterol + cis-erucic acid + H+ | lysosome | 3.1.1.13 | CEL or LIPA | -
HMR_3560 | cholesterol-ester-13-eicose + H2O -> (13Z)-eicosenoic acid + cholesterol + H+ | lysosome | 3.1.1.13 | CEL or LIPA | -
HMR_3553 | cholesterol-ester-13-octade + H2O -> (13Z)-octadecenoic acid + cholesterol + H+ | lysosome | 3.1.1.13 | CEL or LIPA | -
HMR_3571 | cholesterol-ester-15-tetra + H2O -> cholesterol + H+ + nervonic acid | lysosome | 3.1.1.13 | CEL or LIPA | -
HMR_3581 | cholesterol-ester-4,7,10,13,16,19-doco + H2O -> cholesterol + DHA + H+ | lysosome | 3.1.1.13 | CEL or LIPA | -
HMR_3593 | cholesterol-ester-4,7,10,13,16-docosa + H2O -> (4Z,7Z,10Z,13Z,16Z)-DPA + cholesterol + H+ | lysosome | 3.1.1.13 | CEL or LIPA | -
HMR_3577 | cholesterol-ester-5,8,11,14,17-eico + H2O -> cholesterol + EPA + H+ | lysosome | 3.1.1.13 | CEL or LIPA | -
HMR_3564 | cholesterol-ester-5,8,11-eico + H2O -> cholesterol + H+ + mead acid | lysosome | 3.1.1.13 | CEL or LIPA | -
HMR_3543 | cholesterol-ester-5-tetra + H2O -> cholesterol + H+ + physeteric acid | lysosome | 3.1.1.13 | CEL or LIPA | -
HMR_3580 | cholesterol-ester-6,9,12,15,18,21-tetra + H2O -> (6Z,9Z,12Z,15Z,18Z,21Z)-THA + cholesterol + H+ | lysosome | 3.1.1.13 | CEL or LIPA | -
HMR_3592 | cholesterol-ester-6,9,12,15,18-tetraco + H2O -> (6Z,9Z,12Z,15Z,18Z)-TPA + cholesterol + H+ | lysosome | 3.1.1.13 | CEL or LIPA | -
HMR_3575 | cholesterol-ester-6,9,12,15-octa + H2O -> cholesterol + H+ + stearidonic acid | lysosome | 3.1.1.13 | CEL or LIPA | -
HMR_3557 | cholesterol-ester-6,9-octa + H2O -> (6Z,9Z)-octadecadienoic acid + cholesterol + H+ | lysosome | 3.1.1.13 | CEL or LIPA | -
HMR_3578 | cholesterol-ester-7,10,13,16,19-docosa + H2O -> cholesterol + DPA + H+ | lysosome | 3.1.1.13 | CEL or LIPA | -
HMR_3590 | cholesterol-ester-7,10,13,16-docosa + H2O -> adrenic acid + cholesterol + H+ | lysosome | 3.1.1.13 | CEL or LIPA | -
HMR_3546 | cholesterol-ester-7-hexa + H2O -> 7-palmitoleic acid + cholesterol + H+ | lysosome | 3.1.1.13 | CEL or LIPA | -
HMR_3556 | cholesterol-ester-7-octade + H2O -> (7Z)-octadecenoic acid + cholesterol + H+ | lysosome | 3.1.1.13 | CEL or LIPA | -
HMR_3542 | cholesterol-ester-7-tetrade + H2O -> (7Z)-tetradecenoic acid + cholesterol + H+ | lysosome | 3.1.1.13 | CEL or LIPA | -
HMR_3576 | cholesterol-ester-8,11,14,17-eico + H2O -> cholesterol + H+ + omega-3-arachidonic acid | lysosome | 3.1.1.13 | CEL or LIPA | -
HMR_3563 | cholesterol-ester-8,11-eico + H2O -> 8,11-eicosadienoic acid + cholesterol + H+ | lysosome | 3.1.1.13 | CEL or LIPA | -
HMR_3579 | cholesterol-ester-9,12,15,18,21-tetra + H2O -> (9Z,12Z,15Z,18Z,21Z)-TPA + cholesterol + H+ | lysosome | 3.1.1.13 | CEL or LIPA | -
HMR_3591 | cholesterol-ester-9,12,15,18-tetraco + H2O -> (9Z,12Z,15Z,18Z)-TTA + cholesterol + H+ | lysosome | 3.1.1.13 | CEL or LIPA | -
HMR_3562 | cholesterol-ester-9-eicose + H2O -> 9-eicosenoic acid + cholesterol + H+ | lysosome | 3.1.1.13 | CEL or LIPA | -
HMR_3550 | cholesterol-ester-9-heptade + H2O -> 9-heptadecylenic acid + cholesterol + H+ | lysosome | 3.1.1.13 | CEL or LIPA | -
HMR_3555 | cholesterol-ester-9-octa + H2O -> cholesterol + elaidate + H+ | lysosome | 3.1.1.13 | CEL or LIPA | -
HMR_3541 | cholesterol-ester-9-tetrade + H2O -> (9E)-tetradecenoic acid + cholesterol + H+ | lysosome | 3.1.1.13 | CEL or LIPA | -
HMR_3589 | cholesterol-ester-arach + H2O -> arachidonate + cholesterol + H+ | lysosome | 3.1.1.13 | CEL or LIPA | 11230747, 8112342
HMR_3554 | cholesterol-ester-cis-vac + H2O -> cholesterol + cis-vaccenic acid + H+ | lysosome | 3.1.1.13 | CEL or LIPA | -
HMR_3588 | cholesterol-ester-dihomo-gamma + H2O -> cholesterol + dihomo-gamma-linolenate + H+ | lysosome | 3.1.1.13 | CEL or LIPA | -
HMR_3566 | cholesterol-ester-docosa + H2O -> behenic acid + cholesterol + H+ | lysosome | 3.1.1.13 | CEL or LIPA | -
HMR_3559 | cholesterol-ester-eico + H2O -> cholesterol + eicosanoate + H+ | lysosome | 3.1.1.13 | CEL or LIPA | -
HMR_3587 | cholesterol-ester-gamma-lin + H2O -> cholesterol + gamma-linolenate + H+ | lysosome | 3.1.1.13 | CEL or LIPA | -
HMR_3565 | cholesterol-ester-heneico + H2O -> cholesterol + H+ + henicosanoic acid | lysosome | 3.1.1.13 | CEL or LIPA | -
HMR_3548 | cholesterol-ester-hepta + H2O -> cholesterol + H+ + margaric acid | lysosome | 3.1.1.13 | CEL or LIPA | -
HMR_3572 | cholesterol-ester-hexacosa + H2O -> cerotic acid + cholesterol + H+ | lysosome | 3.1.1.13 | CEL or LIPA | -
HMR_3573 | cholesterol-ester-hexecose + H2O -> cholesterol + H+ + ximenic acid | lysosome | 3.1.1.13 | CEL or LIPA | -
HMR_3538 | cholesterol-ester-laur + H2O -> cholesterol + H+ + lauric acid | lysosome | 3.1.1.13 | CEL or LIPA | -
HMR_3586 | cholesterol-ester-lin + H2O -> cholesterol + H+ + linoleate | lysosome | 3.1.1.13 | CEL or LIPA | 11230747, 8112342
HMR_3574 | cholesterol-ester-linolen + H2O -> cholesterol + H+ + linolenate | lysosome | 3.1.1.13 | CEL or LIPA | -
HMR_3540 | cholesterol-ester-myrist + H2O -> cholesterol + H+ + myristic acid | lysosome | 3.1.1.13 | CEL or LIPA | -
HMR_3622 | cholesterol-ester plasma pool <-> 0.0001 cholesterol-ester-10,13,16,19-docosa + 0.0001 cholesterol-ester-10,13,16-docosa + 0.0001 cholesterol-ester-10-hepta + 0.0001 cholesterol-ester-11,14,17-eico + 0.0001 cholesterol-ester-11,14-eicosa + 0.0001 cholesterol-ester-11-docose + 0.0001 cholesterol-ester-11-eico + 0.0001 cholesterol-ester-12,15,18,21-tetracosa + 0.0001 cholesterol-ester-13,16,19-doco + 0.0001 cholesterol-ester-13,16-docosa + 0.0001 cholesterol-ester-13-docose + 0.0001 cholesterol-ester-13-eicose + 0.0001 cholesterol-ester-13-octade + 0.0001 cholesterol-ester-15-tetra + 0.0041 cholesterol-ester-4,7,10,13,16,19-doco + 0.0001 cholesterol-ester-4,7,10,13,16-docosa + 0.0071 cholesterol-ester-5,8,11,14,17-eico + 0.0001 cholesterol-ester-5,8,11-eico + 0.0001 cholesterol-ester-5-tetra + 0.0001 cholesterol-ester-6,9,12,15,18,21-tetra + 0.0001 cholesterol-ester-6,9,12,15,18-tetraco + 0.0001 cholesterol-ester-6,9,12,15-octa + 0.0001 cholesterol-ester-6,9-octa + 0.0001 cholesterol-ester-7,10,13,16,19-docosa + 0.0001 cholesterol-ester-7,10,13,16-docosa + 0.0406 cholesterol-ester-7-hexa + 0.0001 cholesterol-ester-7-octade + 0.0001 cholesterol-ester-7-tetrade + 0.0001 cholesterol-ester-8,11,14,17-eico + 0.0001 cholesterol-ester-8,11-eico + 0.0001 cholesterol-ester-9,12,15,18,21-tetra + 0.0001 cholesterol-ester-9,12,15,18-tetraco + 0.0001 cholesterol-ester-9-eicose + 0.0001 cholesterol-ester-9-heptade + 0.0001 cholesterol-ester-9-octa + 0.0001 cholesterol-ester-9-tetrade + 0.0518 cholesterol-ester-arach + 0.0001 cholesterol-ester-cis-vac + 0.005 cholesterol-ester-dihomo-gamma + 0.0001 cholesterol-ester-docosa + 0.0001 cholesterol-ester-eico + 0.0001 cholesterol-ester-gamma-lin + 0.0001 cholesterol-ester-heneico + 0.0001 cholesterol-ester-hepta + 0.0001 cholesterol-ester-hexacosa + 0.0001 cholesterol-ester-hexecose + 0.0001 cholesterol-ester-laur + 0.5254 cholesterol-ester-lin + 0.0061 cholesterol-ester-linolen + 0.0081 cholesterol-ester-myrist + 0.0001 cholesterol-ester-nanode + 0.1958 cholesterol-ester-ol + 0.138 cholesterol-ester-palm + 0.0001 cholesterol-ester-palmn + 0.0001 cholesterol-ester-penta + 0.0132 cholesterol-ester-stea + 0.0001 cholesterol-ester-tetraco + 0.0001 cholesterol-ester-trico + 0.0001 cholesterol-ester-tridec | endoplasmic reticulum | - | - | -
HMR_3730 | cholesterol-ester-10,13,16,19-docosa + H2O -> 10,13,16,19-docosatetraenoic acid + cholesterol + H+ | endoplasmic reticulum | 3.1.1.13 | CEL or LIPA | -
Acyl Coenzyme A:Cholesterol O-Acyltransferase | cholesterol + lauroyl-CoA -> cholesterol-ester-laur + CoA | endoplasmic reticulum | 2.3.1.26 | SOAT1 or SOAT2 | -
Steryl-Ester Acylhydrolase | cholesterol-ester-laur + H2O -> cholesterol + H+ + lauric acid | endoplasmic reticulum | 3.1.1.13 | CEL or LIPA | -
Acyl Coenzyme A:Cholesterol O-Acyltransferase | cholesterol + tridecanoyl-CoA -> cholesterol-ester-tridec + CoA | endoplasmic reticulum | 2.3.1.26 | SOAT1 or SOAT2 | -
Steryl-Ester Acylhydrolase | cholesterol-ester-tridec + H2O -> cholesterol + H+ + tridecylic acid | endoplasmic reticulum | 3.1.1.13 | CEL or LIPA | -
Acyl Coenzyme A:Cholesterol O-Acyltransferase | cholesterol + myristoyl-CoA -> cholesterol-ester-myrist + CoA | endoplasmic reticulum | 2.3.1.26 | SOAT1 or SOAT2 | -
Steryl-Ester Acylhydrolase | cholesterol-ester-myrist + H2O -> cholesterol + H+ + myristic acid | endoplasmic reticulum | 3.1.1.13 | CEL or LIPA | -
Acyl Coenzyme A:Cholesterol O-Acyltransferase | (9E)-tetradecenoyl-CoA + cholesterol -> cholesterol-ester-9-tetrade + CoA | endoplasmic reticulum | 2.3.1.26 | SOAT1 or SOAT2 | -
Steryl-Ester Acylhydrolase | cholesterol-ester-9-tetrade + H2O -> (9E)-tetradecenoic acid + cholesterol + H+ | endoplasmic reticulum | 3.1.1.13 | CEL or LIPA | -
Acyl Coenzyme A:Cholesterol O-Acyltransferase | (7Z)-tetradecenoyl-CoA + cholesterol -> cholesterol-ester-7-tetrade + CoA | endoplasmic reticulum | 2.3.1.26 | SOAT1 or SOAT2 | -
Steryl-Ester Acylhydrolase | cholesterol-ester-7-tetrade + H2O -> (7Z)-tetradecenoic acid + cholesterol + H+ | endoplasmic reticulum | 3.1.1.13 | CEL or LIPA | -
Acyl Coenzyme A:Cholesterol O-Acyltransferase | 5-tetradecenoyl-CoA + cholesterol -> cholesterol-ester-5-tetra + CoA | endoplasmic reticulum | 2.3.1.26 | SOAT1 or SOAT2 | -
Steryl-Ester Acylhydrolase | cholesterol-ester-5-tetra + H2O -> cholesterol + H+ + physeteric acid | endoplasmic reticulum | 3.1.1.13 | CEL or LIPA | -
Acyl Coenzyme A:Cholesterol O-Acyltransferase | cholesterol + pentadecanoyl-CoA -> cholesterol-ester-penta + CoA | endoplasmic reticulum | 2.3.1.26 | SOAT1 or SOAT2 | -
Steryl-Ester Acylhydrolase | cholesterol-ester-penta + H2O -> cholesterol + H+ + pentadecylic acid | endoplasmic reticulum | 3.1.1.13 | CEL or LIPA | -
HMR_3632 | cholesterol + palmitoyl-CoA -> cholesterol-ester-palm + CoA | endoplasmic reticulum | 2.3.1.26 | SOAT1 or SOAT2 | 2760547, 7822296, 9242919
HMR_3691 | cholesterol-ester-palm + H2O -> cholesterol + H+ + palmitate | endoplasmic reticulum | 3.1.1.13 | CEL or LIPA | 11230747, 8112342
Acyl Coenzyme A:Cholesterol O-Acyltransferase | 7-hexadecenoyl-CoA + cholesterol -> cholesterol-ester-7-hexa + CoA | endoplasmic reticulum | 2.3.1.26 | SOAT1 or SOAT2 | -
Steryl-Ester Acylhydrolase | cholesterol-ester-7-hexa + H2O -> 7-palmitoleic acid + cholesterol + H+ | endoplasmic reticulum | 3.1.1.13 | CEL or LIPA | -
HMR_3634 | cholesterol + palmitoleoyl-CoA -> cholesterol-ester-palmn + CoA | endoplasmic reticulum | 2.3.1.26 | SOAT1 or SOAT2 | 2760547, 7822296, 9242919
HMR_3693 | cholesterol-ester-palmn + H2O -> cholesterol + H+ + palmitolate | endoplasmic reticulum | 3.1.1.13 | CEL or LIPA | 11230747, 8112342
Acyl Coenzyme A:Cholesterol O-Acyltransferase | cholesterol + heptadecanoyl-CoA -> cholesterol-ester-hepta + CoA | endoplasmic reticulum | 2.3.1.26 | SOAT1 or SOAT2 | -
Steryl-Ester Acylhydrolase | cholesterol-ester-hepta + H2O -> cholesterol + H+ + margaric acid | endoplasmic reticulum | 3.1.1.13 | CEL or LIPA | -
Acyl Coenzyme A:Cholesterol O-Acyltransferase | (10Z)-heptadecenoyl-CoA + cholesterol -> cholesterol-ester-10-hepta + CoA | endoplasmic reticulum | 2.3.1.26 | SOAT1 or SOAT2 | -
Steryl-Ester Acylhydrolase | cholesterol-ester-10-hepta + H2O -> (10Z)-heptadecenoic acid + cholesterol + H+ | endoplasmic reticulum | 3.1.1.13 | CEL or LIPA | -
Acyl Coenzyme A:Cholesterol O-Acyltransferase | 9-heptadecenoyl-CoA + cholesterol -> cholesterol-ester-9-heptade + CoA | endoplasmic reticulum | 2.3.1.26 | SOAT1 or SOAT2 | -
Steryl-Ester Acylhydrolase | cholesterol-ester-9-heptade + H2O -> 9-heptadecylenic acid + cholesterol + H+ | endoplasmic reticulum | 3.1.1.13 | CEL or LIPA | -
HMR_3638 | cholesterol + stearoyl-CoA -> cholesterol-ester-stea + CoA | endoplasmic reticulum | 2.3.1.26 | SOAT1 or SOAT2 | 2760547, 7822296, 9242919
HMR_3697 | cholesterol-ester-stea + H2O -> cholesterol + H+ + stearate | endoplasmic reticulum | 3.1.1.13 | CEL or LIPA | 11230747, 8112342
Acyl Coenzyme A:Cholesterol O-Acyltransferase | (13Z)-octadecenoyl-CoA + cholesterol -> cholesterol-ester-13-octade + CoA | endoplasmic reticulum | 2.3.1.26 | SOAT1 or SOAT2 | -
Steryl-Ester Acylhydrolase | cholesterol-ester-13-octade + H2O -> (13Z)-octadecenoic acid + cholesterol + H+ | endoplasmic reticulum | 3.1.1.13 | CEL or LIPA | -
Acyl Coenzyme A:Cholesterol O-Acyltransferase | cholesterol + cis-vaccenoyl-CoA -> cholesterol-ester-cis-vac + CoA | endoplasmic reticulum | 2.3.1.26 | SOAT1 or SOAT2 | -
Steryl-Ester Acylhydrolase | cholesterol-ester-cis-vac + H2O -> cholesterol + cis-vaccenic acid + H+ | endoplasmic reticulum | 3.1.1.13 | CEL or LIPA | -
HMR_3641 | cholesterol + oleoyl-CoA -> cholesterol-ester-ol + CoA | endoplasmic reticulum | 2.3.1.26 | SOAT1 or SOAT2 | 2760547, 7822296, 9242919
HMR_3700 | cholesterol-ester-ol + H2O -> cholesterol + H+ + oleate | endoplasmic reticulum | 3.1.1.13 | CEL or LIPA | 11230747, 8112342
Acyl Coenzyme A:Cholesterol O-Acyltransferase | (9E)-octadecenoyl-CoA + cholesterol -> cholesterol-ester-9-octa + CoA | endoplasmic reticulum | 2.3.1.26 | SOAT1 or SOAT2 | -
Steryl-Ester Acylhydrolase | cholesterol-ester-9-octa + H2O -> cholesterol + elaidate + H+ | endoplasmic reticulum | 3.1.1.13 | CEL or LIPA | -
HMR_3643 | (7Z)-octadecenoyl-CoA + cholesterol -> cholesterol-ester-7-octade + CoA | endoplasmic reticulum | 2.3.1.26 | SOAT1 or SOAT2 | -
HMR_3702 | cholesterol-ester-7-octade + H2O -> (7Z)-octadecenoic acid + cholesterol + H+ | endoplasmic reticulum | 3.1.1.13 | CEL or LIPA | -
Acyl Coenzyme A:Cholesterol O-Acyltransferase | (6Z,9Z)-octadecadienoyl-CoA + cholesterol -> cholesterol-ester-6,9-octa + CoA | endoplasmic reticulum | 2.3.1.26 | SOAT1 or SOAT2 | -
Steryl-Ester Acylhydrolase | cholesterol-ester-6,9-octa + H2O -> (6Z,9Z)-octadecadienoic acid + cholesterol + H+ | endoplasmic reticulum | 3.1.1.13 | CEL or LIPA | -
Acyl Coenzyme A:Cholesterol O-Acyltransferase | cholesterol + nonadecanoyl-CoA -> cholesterol-ester-nanode + CoA | endoplasmic reticulum | 2.3.1.26 | SOAT1 or SOAT2 | -
Steryl-Ester Acylhydrolase | cholesterol-ester-nanode + H2O -> cholesterol + H+ + nonadecylic acid | endoplasmic reticulum | 3.1.1.13 | CEL or LIPA | -
Acyl Coenzyme A:Cholesterol O-Acyltransferase | cholesterol + eicosanoyl-CoA -> cholesterol-ester-eico + CoA | endoplasmic reticulum | 2.3.1.26 | SOAT1 or SOAT2 | -
Steryl-Ester Acylhydrolase | cholesterol-ester-eico + H2O -> cholesterol + eicosanoate + H+ | endoplasmic reticulum | 3.1.1.13 | CEL or LIPA | -
Acyl Coenzyme A:Cholesterol O-Acyltransferase | (13Z)-eicosenoyl-CoA + cholesterol -> cholesterol-ester-13-eicose + CoA | endoplasmic reticulum | 2.3.1.26 | SOAT1 or SOAT2 | -
Steryl-Ester Acylhydrolase | cholesterol-ester-13-eicose + H2O -> (13Z)-eicosenoic acid + cholesterol + H+ | endoplasmic reticulum | 3.1.1.13 | CEL or LIPA | -
Acyl Coenzyme A:Cholesterol O-Acyltransferase | (11Z)-eicosenoyl-CoA + cholesterol -> cholesterol-ester-11-eico + CoA | endoplasmic reticulum | 2.3.1.26 | SOAT1 or SOAT2 | -
Steryl-Ester Acylhydrolase | cholesterol-ester-11-eico + H2O -> cholesterol + cis-gondoic acid + H+ | endoplasmic reticulum | 3.1.1.13 | CEL or LIPA | -
Acyl Coenzyme A:Cholesterol O-Acyltransferase | 9-eicosenoyl-CoA + cholesterol -> cholesterol-ester-9-eicose + CoA | endoplasmic reticulum | 2.3.1.26 | SOAT1 or SOAT2 | -
Steryl-Ester Acylhydrolase | cholesterol-ester-9-eicose + H2O -> 9-eicosenoic acid + cholesterol + H+ | endoplasmic reticulum | 3.1.1.13 | CEL or LIPA | -
Acyl Coenzyme A:Cholesterol O-Acyltransferase | (8Z,11Z)-eicosadienoyl-CoA + cholesterol -> cholesterol-ester-8,11-eico + CoA | endoplasmic reticulum | 2.3.1.26 | SOAT1 or SOAT2 | -
Steryl-Ester Acylhydrolase | cholesterol-ester-8,11-eico + H2O -> 8,11-eicosadienoic acid + cholesterol + H+ | endoplasmic reticulum | 3.1.1.13 | CEL or LIPA | -
Acyl Coenzyme A:Cholesterol O-Acyltransferase | (5Z,8Z,11Z)-eicosatrienoyl-CoA + cholesterol -> cholesterol-ester-5,8,11-eico + CoA | endoplasmic reticulum | 2.3.1.26 | SOAT1 or SOAT2 | -
Steryl-Ester Acylhydrolase | cholesterol-ester-5,8,11-eico + H2O -> cholesterol + H+ + mead acid | endoplasmic reticulum | 3.1.1.13 | CEL or LIPA | -
Acyl Coenzyme A:Cholesterol O-Acyltransferase | cholesterol + heneicosanoyl-CoA -> cholesterol-ester-heneico + CoA | endoplasmic reticulum | 2.3.1.26 | SOAT1 or SOAT2 | -
Steryl-Ester Acylhydrolase | cholesterol-ester-heneico + H2O -> cholesterol + H+ + henicosanoic acid | endoplasmic reticulum | 3.1.1.13 | CEL or LIPA | -
Acyl Coenzyme A:Cholesterol O-Acyltransferase | cholesterol + docosanoyl-CoA -> cholesterol-ester-docosa + CoA | endoplasmic reticulum | 2.3.1.26 | SOAT1 or SOAT2 | -
Steryl-Ester Acylhydrolase | cholesterol-ester-docosa + H2O -> behenic acid + cholesterol + H+ | endoplasmic reticulum | 3.1.1.13 | CEL or LIPA | -
Acyl Coenzyme A:Cholesterol O-Acyltransferase | (13Z)-docosenoyl-CoA + cholesterol -> cholesterol-ester-13-docose + CoA | endoplasmic reticulum | 2.3.1.26 | SOAT1 or SOAT2 | -
Steryl-Ester Acylhydrolase | cholesterol-ester-13-docose + H2O -> cholesterol + cis-erucic acid + H+ | endoplasmic reticulum | 3.1.1.13 | CEL or LIPA | -
Acyl Coenzyme A:Cholesterol O-Acyltransferase | (11Z)-docosenoyl-CoA + cholesterol -> cholesterol-ester-11-docose + CoA | endoplasmic reticulum | 2.3.1.26 | SOAT1 or SOAT2 | -
Steryl-Ester Acylhydrolase | cholesterol-ester-11-docose + H2O -> cholesterol + cis-cetoleic acid + H+ | endoplasmic reticulum | 3.1.1.13 | CEL or LIPA | -
Acyl Coenzyme A:Cholesterol O-Acyltransferase | cholesterol + tricosanoyl-CoA -> cholesterol-ester-trico + CoA | endoplasmic reticulum | 2.3.1.26 | SOAT1 or SOAT2 | -
Steryl-Ester Acylhydrolase | cholesterol-ester-trico + H2O -> cholesterol + H+ + tricosanoic acid | endoplasmic reticulum | 3.1.1.13 | CEL or LIPA | -
Acyl Coenzyme A:Cholesterol O-Acyltransferase | cholesterol + tetracosanoyl-CoA -> cholesterol-ester-tetraco + CoA | endoplasmic reticulum | 2.3.1.26 | SOAT1 or SOAT2 | -
Steryl-Ester Acylhydrolase | cholesterol-ester-tetraco + H2O -> cholesterol + H+ + lignocerate | endoplasmic reticulum | 3.1.1.13 | CEL or LIPA | -
Acyl Coenzyme A:Cholesterol O-Acyltransferase | (15Z)-tetracosenoyl-CoA + cholesterol -> cholesterol-ester-15-tetra + CoA | endoplasmic reticulum | 2.3.1.26 | SOAT1 or SOAT2 | -
Steryl-Ester Acylhydrolase | cholesterol-ester-15-tetra + H2O -> cholesterol + H+ + nervonic acid | endoplasmic reticulum | 3.1.1.13 | CEL or LIPA | -
Acyl Coenzyme A:Cholesterol O-Acyltransferase | cholesterol + hexacosanoyl-CoA -> cholesterol-ester-hexacosa + CoA | endoplasmic reticulum | 2.3.1.26 | SOAT1 or SOAT2 | -
Steryl-Ester Acylhydrolase | cholesterol-ester-hexacosa + H2O -> cerotic acid + cholesterol + H+ | endoplasmic reticulum | 3.1.1.13 | CEL or LIPA | -
Acyl Coenzyme A:Cholesterol O-Acyltransferase | cholesterol + hexacosenoyl-CoA -> cholesterol-ester-hexecose + CoA | endoplasmic reticulum | 2.3.1.26 | SOAT1 or SOAT2 | -
Steryl-Ester Acylhydrolase | cholesterol-ester-hexecose + H2O -> cholesterol + H+ + ximenic acid | endoplasmic reticulum | 3.1.1.13 | CEL or LIPA | -
HMR_3661 | cholesterol + linolenoyl-CoA -> cholesterol-ester-linolen + CoA | endoplasmic reticulum | 2.3.1.26 | SOAT1 or SOAT2 | 2760547, 7822296, 9242919
HMR_3720 | cholesterol-ester-linolen + H2O -> cholesterol + H+ + linolenate | endoplasmic reticulum | 3.1.1.13 | CEL or LIPA | 11230747, 8112342
Acyl Coenzyme A:Cholesterol O-Acyltransferase | (6Z,9Z,12Z,15Z)-octadecatetraenoyl-CoA + cholesterol -> cholesterol-ester-6,9,12,15-octa + CoA | endoplasmic reticulum | 2.3.1.26 | SOAT1 or SOAT2 | -
Steryl-Ester Acylhydrolase | cholesterol-ester-6,9,12,15-octa + H2O -> cholesterol + H+ + stearidonic acid | endoplasmic reticulum | 3.1.1.13 | CEL or LIPA | -
Acyl Coenzyme A:Cholesterol O-Acyltransferase | (8Z,11Z,14Z,17Z)-eicosatetraenoyl-CoA + cholesterol -> cholesterol-ester-8,11,14,17-eico + CoA | endoplasmic reticulum | 2.3.1.26 | SOAT1 or SOAT2 | -
Steryl-Ester Acylhydrolase | cholesterol-ester-8,11,14,17-eico + H2O -> cholesterol + H+ + omega-3-arachidonic acid | endoplasmic reticulum | 3.1.1.13 | CEL or LIPA | -
Acyl Coenzyme A:Cholesterol O-Acyltransferase | (5Z,8Z,11Z,14Z,17Z)-eicosapentaenoyl-CoA + cholesterol -> cholesterol-ester-5,8,11,14,17-eico + CoA | endoplasmic reticulum | 2.3.1.26 | SOAT1 or SOAT2 | -
Steryl-Ester Acylhydrolase | cholesterol-ester-5,8,11,14,17-eico + H2O -> cholesterol + EPA + H+ | endoplasmic reticulum | 3.1.1.13 | CEL or LIPA | -
Acyl Coenzyme A:Cholesterol O-Acyltransferase | (7Z,10Z,13Z,16Z,19Z)-docosapentaenoyl-CoA + cholesterol -> cholesterol-ester-7,10,13,16,19-docosa + CoA | endoplasmic reticulum | 2.3.1.26 | SOAT1 or SOAT2 | -
Steryl-Ester Acylhydrolase | cholesterol-ester-7,10,13,16,19-docosa + H2O -> cholesterol + DPA + H+ | endoplasmic reticulum | 3.1.1.13 | CEL or LIPA | -
Acyl Coenzyme A:Cholesterol O-Acyltransferase | (9Z,12Z,15Z,18Z,21Z)-tetracosapentaenoyl-CoA + cholesterol -> cholesterol-ester-9,12,15,18,21-tetra + CoA | endoplasmic reticulum | 2.3.1.26 | SOAT1 or SOAT2 | -
Steryl-Ester Acylhydrolase | cholesterol-ester-9,12,15,18,21-tetra + H2O -> (9Z,12Z,15Z,18Z,21Z)-TPA + cholesterol + H+ | endoplasmic reticulum | 3.1.1.13 | CEL or LIPA | -
Acyl Coenzyme A:Cholesterol O-Acyltransferase | (6Z,9Z,12Z,15Z,18Z,21Z)-tetracosahexaenoyl-CoA + cholesterol -> cholesterol-ester-6,9,12,15,18,21-tetra + CoA | endoplasmic reticulum | 2.3.1.26 | SOAT1 or SOAT2 | -
Steryl-Ester Acylhydrolase | cholesterol-ester-6,9,12,15,18,21-tetra + H2O -> (6Z,9Z,12Z,15Z,18Z,21Z)-THA + cholesterol + H+ | endoplasmic reticulum | 3.1.1.13 | CEL or LIPA | -
Acyl Coenzyme A:Cholesterol O-Acyltransferase | (4Z,7Z,10Z,13Z,16Z,19Z)-docosahexaenoyl-CoA + cholesterol -> cholesterol-ester-4,7,10,13,16,19-doco + CoA | endoplasmic reticulum | 2.3.1.26 | SOAT1 or SOAT2 | -
Steryl-Ester Acylhydrolase | cholesterol-ester-4,7,10,13,16,19-doco + H2O -> cholesterol + DHA + H+ | endoplasmic reticulum | 3.1.1.13 | CEL or LIPA | -
Acyl Coenzyme A:Cholesterol O-Acyltransferase | (11Z,14Z,17Z)-eicosatrienoyl-CoA + cholesterol -> cholesterol-ester-11,14,17-eico + CoA | endoplasmic reticulum | 2.3.1.26 | SOAT1 or SOAT2 | -
Steryl-Ester Acylhydrolase | cholesterol-ester-11,14,17-eico + H2O -> (11Z,14Z,17Z)-eicosatrienoic acid + cholesterol + H+ | endoplasmic reticulum | 3.1.1.13 | CEL or LIPA | -
Acyl Coenzyme A:Cholesterol O-Acyltransferase | 13,16,19-docosatrienoyl-CoA + cholesterol -> cholesterol-ester-13,16,19-doco + CoA | endoplasmic reticulum | 2.3.1.26 | SOAT1 or SOAT2 | -
Steryl-Ester Acylhydrolase | cholesterol-ester-13,16,19-doco + H2O -> 13,16,19-docosatrienoic acid + cholesterol + H+ | endoplasmic reticulum | 3.1.1.13 | CEL or LIPA | -
HMR_3671 | 10,13,16,19-docosatetraenoyl-CoA + cholesterol -> cholesterol-ester-10,13,16,19-docosa + CoA | endoplasmic reticulum | 2.3.1.26 | SOAT1 or SOAT2 | -
HMR_3672 | 12,15,18,21-tetracosatetraenoyl-CoA + cholesterol -> cholesterol-ester-12,15,18,21-tetracosa + CoA | endoplasmic reticulum | 2.3.1.26 | SOAT1 or SOAT2 | -
HMR_3731 | cholesterol-ester-12,15,18,21-tetracosa + H2O -> 12,15,18,21-tetracosatetraenoic acid + cholesterol + H+ | endoplasmic reticulum | 3.1.1.13 | CEL or LIPA | -
HMR_3673 | cholesterol + linoleoyl-CoA -> cholesterol-ester-lin + CoA | endoplasmic reticulum | 2.3.1.26 | SOAT1 or SOAT2 | 2760547, 7822296, 9242919
HMR_3732 | cholesterol-ester-lin + H2O -> cholesterol + H+ + linoleate | endoplasmic reticulum | 3.1.1.13 | CEL or LIPA | 11230747, 8112342
HMR_3674 | cholesterol + gamma-linolenoyl-CoA -> cholesterol-ester-gamma-lin + CoA | endoplasmic reticulum | 2.3.1.26 | SOAT1 or SOAT2 | 2760547, 7822296, 9242919
HMR_3733 | cholesterol-ester-gamma-lin + H2O -> cholesterol + gamma-linolenate + H+ | endoplasmic reticulum | 3.1.1.13 | CEL or LIPA | 11230747, 8112342
Acyl Coenzyme A:Cholesterol O-Acyltransferase | cholesterol + dihomo-gamma-linolenoyl-CoA -> cholesterol-ester-dihomo-gamma + CoA | endoplasmic reticulum | 2.3.1.26 | SOAT1 or SOAT2 | -
Steryl-Ester Acylhydrolase | cholesterol-ester-dihomo-gamma + H2O -> cholesterol + dihomo-gamma-linolenate + H+ | endoplasmic reticulum | 3.1.1.13 | CEL or LIPA | -
HMR_3676 | arachidonyl-CoA + cholesterol -> cholesterol-ester-arach + CoA | endoplasmic reticulum | 2.3.1.26 | SOAT1 or SOAT2 | 2760547, 7822296, 9242919
HMR_3735 | cholesterol-ester-arach + H2O -> arachidonate + cholesterol + H+ | endoplasmic reticulum | 3.1.1.13 | CEL or LIPA | 11230747, 8112342
Acyl Coenzyme A:Cholesterol O-Acyltransferase | (7Z,10Z,13Z,16Z)-docosatetraenoyl-CoA + cholesterol -> cholesterol-ester-7,10,13,16-docosa + CoA | endoplasmic reticulum | 2.3.1.26 | SOAT1 or SOAT2 | -
Steryl-Ester Acylhydrolase | cholesterol-ester-7,10,13,16-docosa + H2O -> adrenic acid + cholesterol + H+ | endoplasmic reticulum | 3.1.1.13 | CEL or LIPA | -
Acyl Coenzyme A:Cholesterol O-Acyltransferase | (9Z,12Z,15Z,18Z)-tetracosatetraenoyl-CoA + cholesterol -> cholesterol-ester-9,12,15,18-tetraco + CoA | endoplasmic reticulum | 2.3.1.26 | SOAT1 or SOAT2 | -
Steryl-Ester Acylhydrolase | cholesterol-ester-9,12,15,18-tetraco + H2O -> (9Z,12Z,15Z,18Z)-TTA + cholesterol + H+ | endoplasmic reticulum | 3.1.1.13 | CEL or LIPA | -
Acyl Coenzyme A:Cholesterol O-Acyltransferase | (6Z,9Z,12Z,15Z,18Z)-tetracosapentaenoyl-CoA + cholesterol -> cholesterol-ester-6,9,12,15,18-tetraco + CoA | endoplasmic reticulum | 2.3.1.26 | SOAT1 or SOAT2 | -
Steryl-Ester Acylhydrolase | cholesterol-ester-6,9,12,15,18-tetraco + H2O -> (6Z,9Z,12Z,15Z,18Z)-TPA + cholesterol + H+ | endoplasmic reticulum | 3.1.1.13 | CEL or LIPA | -
Acyl Coenzyme A:Cholesterol O-Acyltransferase | (4Z,7Z,10Z,13Z,16Z)-docosapentaenoyl-CoA + cholesterol -> cholesterol-ester-4,7,10,13,16-docosa + CoA | endoplasmic reticulum | 2.3.1.26 | SOAT1 or SOAT2 | -
Steryl-Ester Acylhydrolase | cholesterol-ester-4,7,10,13,16-docosa + H2O -> (4Z,7Z,10Z,13Z,16Z)-DPA + cholesterol + H+ | endoplasmic reticulum | 3.1.1.13 | CEL or LIPA | -
Acyl Coenzyme A:Cholesterol O-Acyltransferase | (11Z,14Z)-eicosadienoyl-CoA + cholesterol -> cholesterol-ester-11,14-eicosa + CoA | endoplasmic reticulum | 2.3.1.26 | SOAT1 or SOAT2 | -
Steryl-Ester Acylhydrolase | cholesterol-ester-11,14-eicosa + H2O -> (11Z,14Z)-eicosadienoic acid + cholesterol + H+ | endoplasmic reticulum | 3.1.1.13 | CEL or LIPA | -
Acyl Coenzyme A:Cholesterol O-Acyltransferase | (13Z,16Z)-docosadienoyl-CoA + cholesterol -> cholesterol-ester-13,16-docosa + CoA | endoplasmic reticulum | 2.3.1.26 | SOAT1 or SOAT2 | -
Steryl-Ester Acylhydrolase | cholesterol-ester-13,16-docosa + H2O -> (13Z,16Z)-docosadienoic acid + cholesterol + H+ | endoplasmic reticulum | 3.1.1.13 | CEL or LIPA | -
HMR_3683 | 10,13,16-docosatrienoyl-CoA + cholesterol -> cholesterol-ester-10,13,16-docosa + CoA | endoplasmic reticulum | 2.3.1.26 | SOAT1 or SOAT2 | -
HMR_3742 | cholesterol-ester-10,13,16-docosa + H2O -> 10,13,16-docosatriynoic acid + cholesterol + H+ | endoplasmic reticulum | 3.1.1.13 | CEL or LIPA | -
HMR_3539 | cholesterol-ester-tridec + H2O -> cholesterol + H+ + tridecylic acid | lysosome | 3.1.1.13 | CEL or LIPA | -
HMR_3544 | cholesterol-ester-penta + H2O -> cholesterol + H+ + pentadecylic acid | lysosome | 3.1.1.13 | CEL or LIPA | -
HMR_3545 | cholesterol-ester-palm + H2O -> cholesterol + H+ + palmitate | lysosome | 3.1.1.13 | CEL or LIPA | 11230747, 8112342
HMR_3547 | cholesterol-ester-palmn + H2O -> cholesterol + H+ + palmitolate | lysosome | 3.1.1.13 | CEL or LIPA | -
HMR_3551 | cholesterol-ester-stea + H2O -> cholesterol + H+ + stearate | lysosome | 3.1.1.13 | CEL or LIPA | 11230747, 8112342
HMR_3552 | cholesterol-ester-ol + H2O -> cholesterol + H+ + oleate | lysosome | 3.1.1.13 | CEL or LIPA | 11230747, 8112342
HMR_3558 | cholesterol-ester-nanode + H2O -> cholesterol + H+ + nonadecylic acid | lysosome | 3.1.1.13 | CEL or LIPA | -
HMR_3569 | cholesterol-ester-trico + H2O -> cholesterol + H+ + tricosanoic acid | lysosome | 3.1.1.13 | CEL or LIPA | -
HMR_3570 | cholesterol-ester-tetraco + H2O -> cholesterol + H+ + lignocerate | lysosome | 3.1.1.13 | CEL or LIPA | -

Subsystem: Formation and hydrolysis of cholesterol esters